Riboflavin metabolism in Muribaculaceae bacterium sp6 (metagenomic species pangenome msp_0199)
Subsystem of Gut microbiome atlas model msp_0199, a genome-scale metabolic model of Muribaculaceae bacterium sp6 (metagenomic species pangenome msp_0199). It holds 10 reactions.
The model file names no subsystems; reactions are grouped by the subsystem or pathway that their identifiers have in BiGG, VMH, KEGG or MetaCyc, so a group may be only a fragment of its pathway.

1. GTP 7,8-8,9-dihydrolase (pyrophosphate-forming), EC 3.5.4.25
   3 H2O + GTP -> PPi + Formate + H+ + 2,5-Diamino-6-(5'-phosphoribosylamino)-4-pyrimidineone  (cytosol)

2. 2,5-Diamino-6-hydroxy-4-(5-phosphoribosylamino)-pyrimidine, EC 3.5.4.26
   H2O + H+ + 2,5-Diamino-6-(5'-phosphoribosylamino)-4-pyrimidineone -> NH3 + 5-Amino-6--5-phosphoribosylaminouracil  (cytosol)

3. 5-amino-6-(5-phosphoribitylamino)uracil:NADP+ 1'-oxidoreductase, EC 1.1.1.193
   NADPH + H+ + 5-Amino-6--5-phosphoribosylaminouracil -> NADP + 5-Amino-6--5-phosphoribitylaminouracil  (cytosol)

4. pyrimidine phosphatase, EC 3.1.3.-
   H2O + 5-Amino-6--5-phosphoribitylaminouracil -> Phosphate + H+ + 4--1-D-Ribitylamino-5-aminouracil  (cytosol)

5. 6,7-Dimethyl-8-(1-D-ribityl)lumazine:6,7-dimethyl-8-(1-D-ribityl), EC 2.5.1.9
   4--1-D-Ribitylamino-5-aminouracil + 3-4-dihydroxy-2-butanone4-phosphate <-> 2 H2O + Phosphate + H+ + 6-7-Dimethyl-8--1-D-ribityllumazine  (cytosol)

6. 6,7-Dimethyl-8-(1-D-ribityl)lumazine:6,7-dimethyl-8-(1-D-ribityl), EC 2.5.1.9
   2 6-7-Dimethyl-8--1-D-ribityllumazine -> Riboflavin + 4--1-D-Ribitylamino-5-aminouracil  (cytosol)

7. ATP:riboflavin 5'-phosphotransferase, EC 2.7.1.26
   ATP + Riboflavin -> ADP + FMN  (cytosol)

8. ATP:FMN adenylyltransferase, EC 2.7.7.2
   ATP + FMN -> PPi + FAD  (cytosol)

9. Riboflavin-5-phosphate phosphohydrolase (acid optimum), EC 3.1.3.2
   H2O + FMN -> Phosphate + H+ + Riboflavin  (cytosol)

10. 3,4-Dihydroxy-2-butanone 4-phosphate synthase, EC 4.1.99.12
   D-Ribulose5-phosphate -> Formate + H+ + 3-4-dihydroxy-2-butanone4-phosphate  (cytosol)